# Arginine and proline metabolism - Nitratidesulfovibrio liaohensis
KEGG pathway clih00330
Organism: Nitratidesulfovibrio liaohensis (Prokaryotes > Bacteria > Thermodesulfobacteriota > Nitratidesulfovibrio)
Projected from a reference pathway through KEGG orthologs, so not all of it need apply to this organism.
Only part of this genome's gene assignments is listed here.
Class: Metabolism > Amino acid metabolism

## Proline biosynthesis, glutamate => proline (module M00015, complete in this genome)
1) L-Glutamate => L-Glutamyl 5-phosphate. ATP + L-Glutamate <=> ADP + L-Glutamyl 5-phosphate (R00239, EC 2.7.2.11). Catalysed by glutamate 5-kinase: proB (KPS_001658).
2) L-Glutamyl 5-phosphate => L-Glutamate 5-semialdehyde. L-Glutamate 5-semialdehyde + Orthophosphate + NADP+ <=> L-Glutamyl 5-phosphate + NADPH + H+ (R03313, EC 1.2.1.41). Catalysed by glutamate-5-semialdehyde dehydrogenase: KPS_000734.
3) L-Glutamate 5-semialdehyde <=> (S)-1-Pyrroline-5-carboxylate. L-Glutamate 5-semialdehyde <=> (S)-1-Pyrroline-5-carboxylate + H2O (R03314). Non-enzymatic.
4) (S)-1-Pyrroline-5-carboxylate <=> L-Proline. L-Proline + NADP+ <=> (S)-1-Pyrroline-5-carboxylate + NADPH + H+ (R01251, EC 1.5.1.2). Catalysed by pyrroline-5-carboxylate reductase: proC (KPS_003618).

## Proline degradation, proline => glutamate (module M00970, complete in this genome)
1) L-Proline => (S)-1-Pyrroline-5-carboxylate. L-Proline + Quinone <=> (S)-1-Pyrroline-5-carboxylate + Hydroquinone (R01253, EC 1.5.5.2). Catalysed by RHH-type transcriptional regulator, proline utilization regulon repressor / proline dehydrogenase / delta 1-pyrroline-5-carboxylate dehydrogenase: KPS_002453.
2) (S)-1-Pyrroline-5-carboxylate <=> L-Glutamate 5-semialdehyde. L-Glutamate 5-semialdehyde <=> (S)-1-Pyrroline-5-carboxylate + H2O (R03314). Non-enzymatic.
3) L-Glutamate 5-semialdehyde => L-Glutamate. L-Glutamate 5-semialdehyde + NADP+ + H2O <=> L-Glutamate + NADPH + H+ (R13148, EC 1.2.1.88). Catalysed by RHH-type transcriptional regulator, proline utilization regulon repressor / proline dehydrogenase / delta 1-pyrroline-5-carboxylate dehydrogenase: KPS_002453.

## Further reactions
* L-Arginine => Agmatine. L-Arginine <=> Agmatine + CO2 (R00566, EC 4.1.1.19). Catalysed by arginine decarboxylase: speA (KPS_001827).
* N4-Acetylaminobutanal => 4-Acetamidobutanoate. N4-Acetylaminobutanal + NAD+ + H2O <=> 4-Acetamidobutanoate + NADH + H+ (R05050, EC 1.2.1.3). Catalysed by aldehyde dehydrogenase (NAD+): KPS_003053.
* (S)-1-Pyrroline-5-carboxylate <=> L-Proline. L-Proline + NAD+ <=> (S)-1-Pyrroline-5-carboxylate + NADH + H+ (R01248, EC 1.5.1.2). Catalysed by pyrroline-5-carboxylate reductase: proC.
* Agmatine => N-Carbamoylputrescine. Agmatine + H2O <=> N-Carbamoylputrescine + Ammonia (R01416, EC 3.5.3.12). Catalysed by agmatine deiminase: KPS_000775.
* N-Carbamoylputrescine => Putrescine. N-Carbamoylputrescine + H2O <=> Putrescine + CO2 + Ammonia (R01152, EC 3.5.1.53). Catalysed by N-carbamoylputrescine amidase: aguB (KPS_000776).
* 4-Aminobutyraldehyde => 4-Aminobutanoate. 4-Aminobutyraldehyde + NADP+ + H2O <=> 4-Aminobutanoate + NADPH + H+ (R01986, EC 1.2.1.3). Catalysed by aldehyde dehydrogenase (NAD+): KPS_003053.
* 4-Aminobutyraldehyde => 4-Aminobutanoate. 4-Aminobutyraldehyde + NAD+ + H2O <=> 4-Aminobutanoate + NADH + H+ (R02549, EC 1.2.1.3). Catalysed by aldehyde dehydrogenase (NAD+): KPS_003053.
* Agmatine => N1-[(S)-3-amino-3-carboxypropyl]agmatine. N1-[(S)-3-amino-3-carboxypropyl]agmatine + NADP+ + H2O <=> Agmatine + L-Aspartate 4-semialdehyde + NADPH + H+ (R13291, EC 1.5.1.55). Catalysed by carboxyaminopropylagmatine dehydrogenase: KPS_001826.
* N1-[(S)-3-amino-3-carboxypropyl]agmatine => N1-(3-Aminopropyl)agmatine. N1-[(S)-3-amino-3-carboxypropyl]agmatine <=> N1-(3-Aminopropyl)agmatine + CO2 (R13284, EC 4.1.1.127). Catalysed by carboxyaminopropylagmatine decarboxylase: nspC (KPS_001825).
* L-Glutamate 5-semialdehyde => L-Glutamate. L-Glutamate 5-semialdehyde + NAD+ + H2O <=> L-Glutamate + NADH + H+ (R00245, EC 1.2.1.88). Catalysed by RHH-type transcriptional regulator, proline utilization regulon repressor / proline dehydrogenase / delta 1-pyrroline-5-carboxylate dehydrogenase: KPS_002453.
* (S)-1-Pyrroline-5-carboxylate => L-Glutamate. (S)-1-Pyrroline-5-carboxylate + NAD+ + 2 H2O <=> L-Glutamate + NADH + H+ (R00707, EC 1.2.1.88). Catalysed by RHH-type transcriptional regulator, proline utilization regulon repressor / proline dehydrogenase / delta 1-pyrroline-5-carboxylate dehydrogenase: KPS_002453.
* L-1-Pyrroline-3-hydroxy-5-carboxylate => Hydroxyproline. Hydroxyproline + NAD+ <=> L-1-Pyrroline-3-hydroxy-5-carboxylate + NADH + H+ (R03291, EC 1.5.1.2). Catalysed by pyrroline-5-carboxylate reductase: proC.
* L-1-Pyrroline-3-hydroxy-5-carboxylate => Hydroxyproline. Hydroxyproline + NADP+ <=> L-1-Pyrroline-3-hydroxy-5-carboxylate + NADPH + H+ (R03293, EC 1.5.1.2). Catalysed by pyrroline-5-carboxylate reductase: proC.
* L-4-Hydroxyglutamate semialdehyde => L-erythro-4-Hydroxyglutamate. L-erythro-4-Hydroxyglutamate + NADH + H+ <=> L-4-Hydroxyglutamate semialdehyde + NAD+ + H2O (R05051, EC 1.2.1.88). Catalysed by RHH-type transcriptional regulator, proline utilization regulon repressor / proline dehydrogenase / delta 1-pyrroline-5-carboxylate dehydrogenase: KPS_002453.
* L-erythro-4-Hydroxyglutamate => (4R)-4-Hydroxy-2-oxoglutarate. L-erythro-4-Hydroxyglutamate + 2-Oxoglutarate <=> (4R)-4-Hydroxy-2-oxoglutarate + L-Glutamate (R05052, EC 2.6.1.1). Catalysed by aspartate aminotransferase: KPS_002518; aspartate aminotransferase: KPS_003334.
* L-1-Pyrroline-3-hydroxy-5-carboxylate => L-erythro-4-Hydroxyglutamate. L-1-Pyrroline-3-hydroxy-5-carboxylate + NAD+ + 2 H2O <=> L-erythro-4-Hydroxyglutamate + NADH + H+ (R04444, EC 1.2.1.88). Catalysed by RHH-type transcriptional regulator, proline utilization regulon repressor / proline dehydrogenase / delta 1-pyrroline-5-carboxylate dehydrogenase: KPS_002453.
* L-1-Pyrroline-3-hydroxy-5-carboxylate => L-erythro-4-Hydroxyglutamate. L-1-Pyrroline-3-hydroxy-5-carboxylate + NADP+ + 2 H2O <=> L-erythro-4-Hydroxyglutamate + NADPH + H+ (R04445, EC 1.2.1.88). Catalysed by RHH-type transcriptional regulator, proline utilization regulon repressor / proline dehydrogenase / delta 1-pyrroline-5-carboxylate dehydrogenase: KPS_002453.

## Other genes on the map
* KPS_002868: ornithine cyclodeaminase [K28013; EC 4.3.1.12]

## Modules complete in this genome
* Proline biosynthesis, glutamate => proline (M00015)
* Proline degradation, proline => glutamate (M00970)
